Pathway: Cyanoamino acid metabolism - Candidatus Atelocyanobacterium thalassa
KEGG pathway cyu00460
Organism: Candidatus Atelocyanobacterium thalassa (Prokaryotes > Bacteria > Cyanobacteriota > Atelocyanobacterium)
Derived from the reference map by orthology, which does not show that the pathway is active here.
Class: Metabolism > Metabolism of other amino acids

Reactions:
- L-Asparagine => L-Aspartate. L-Asparagine + H2O <=> L-Aspartate + Ammonia (R00485, EC 3.5.1.1). Catalysed by L-asparaginase: UCYN_11160.
- Dhurrin => (S)-4-Hydroxymandelonitrile. Dhurrin + H2O <=> (S)-4-Hydroxymandelonitrile + beta-D-Glucose (R10035, EC 3.2.1.21). Catalysed by beta-glucosidase: UCYN_02070.
- Glycine <=> L-Serine. 5,10-Methylenetetrahydrofolate + Glycine + H2O <=> Tetrahydrofolate + L-Serine (R00945, EC 2.1.2.1). Catalysed by glycine hydroxymethyltransferase: UCYN_00480.
- Prunasin => Mandelonitrile. Prunasin + H2O <=> Mandelonitrile + D-Glucose (R02558, EC 3.2.1.21). Catalysed by beta-glucosidase: UCYN_02070.
- Amygdalin => Prunasin. Prunasin + D-Glucose <=> Amygdalin + H2O (R02985, EC 3.2.1.21). Catalysed by beta-glucosidase: UCYN_02070.
- Lotaustralin => (2R)-2-Hydroxy-2-methylbutanenitrile. Lotaustralin + H2O <=> (2R)-2-Hydroxy-2-methylbutanenitrile + beta-D-Glucose (R10039, EC 3.2.1.21). Catalysed by beta-glucosidase: UCYN_02070.
- Linamarin => Acetone cyanohydrin. Linamarin + H2O <=> Acetone cyanohydrin + beta-D-Glucose (R10040, EC 3.2.1.21). Catalysed by beta-glucosidase: UCYN_02070.
